Clusters of the STRING functional association network
Organism: Lactuca sativa

NAD(P)H oxidase H2O2-forming activity, and Calcium-dependent protein kinase activity: LSAT_5X9460, LSAT_3X48441, LSAT_3X110400, LSAT_4X107261, LSAT_7X110021, LSAT_9X7881, LSAT_2X87480, LSAT_6X9921, LSAT_2X106341, LSAT_2X75980, LSAT_8X85441, LSAT_8X117641, LSAT_3X72700, LSAT_2X51220, LSAT_4X144881, LSAT_1X30481, LSAT_1X88341, LSAT_1X89100, LSAT_1X88781, LSAT_1X29841
NAD(P)H oxidase H2O2-forming activity, and Calcium-dependent protein kinase activity: LSAT_3X48441, LSAT_4X107261, LSAT_7X110021, LSAT_2X75980, LSAT_8X85441, LSAT_3X72700, LSAT_4X144881, LSAT_1X30481, LSAT_1X88341, LSAT_1X89100, LSAT_1X88781, LSAT_1X29841
NADPH oxidase Respiratory burst, and Calcium-dependent protein kinase activity: LSAT_4X107261, LSAT_2X75980, LSAT_8X85441, LSAT_3X72700, LSAT_1X88341, LSAT_1X88781
Cytochrome b245, heavy chain, and Calcium-dependent protein kinase activity: LSAT_5X9460, LSAT_3X110400, LSAT_9X7881, LSAT_8X117641, LSAT_2X51220
Allergen V5/Tpx-1-related, conserved site, and Calcium-dependent protein kinase activity: LSAT_2X130960, LSAT_5X111400, LSAT_8X29361, LSAT_6X116540, LSAT_8X51200
Mostly uncharacterized, incl. Nodulation, and Cyclin, C-terminal domain: LSAT_9X102560, LSAT_3X113201, LSAT_2X123761, LSAT_3X99041, LSAT_9X28600, LSAT_4X109401, LSAT_9X1180, LSAT_2X38321, LSAT_6X110760, LSAT_3X61521, LSAT_8X148500
Mixed, incl. Nodulation, and Cyclin, C-terminal domain: LSAT_3X113201, LSAT_2X123761, LSAT_3X99041, LSAT_4X109401, LSAT_6X110760, LSAT_8X148500
Glycosyl compound catabolic process, and Calcium-dependent protein kinase activity: LSAT_6X27101, LSAT_9X103620, LSAT_1X50141, LSAT_2X101780, LSAT_4X71301, LSAT_0X21020
Mixed, incl. NOG1, N-terminal helical domain, and Ribosome assembly factor Mrt4: LSAT_1X52340, LSAT_9X120581, LSAT_6X32361, LSAT_4X35140, LSAT_9X97121, LSAT_8X160141, LSAT_9X116360, LSAT_5X108061, LSAT_4X38680, LSAT_4X31941
Actin-binding, and Actin/actin-like conserved site: LSAT_5X42480, LSAT_5X168820, LSAT_2X132281, LSAT_7X89340, LSAT_4X81581, LSAT_5X57021, LSAT_1X721, LSAT_8X71180, LSAT_5X145241, LSAT_5X144840, LSAT_7X55401, LSAT_5X91461, LSAT_7X39460, LSAT_7X39500, LSAT_5X41281, LSAT_9X8540, LSAT_4X113220, LSAT_4X74380, LSAT_1X5401, LSAT_8X13321, LSAT_9X42620, LSAT_4X7280, LSAT_8X87200, LSAT_8X87220, LSAT_8X92921, LSAT_7X69261, LSAT_5X41401, LSAT_8X77820, LSAT_7X19381, LSAT_6X5841, LSAT_3X73520, LSAT_8X16461, LSAT_1X88541, LSAT_7X113520
Actin-binding, and Actin/actin-like conserved site: LSAT_5X42480, LSAT_5X168820, LSAT_2X132281, LSAT_7X89340, LSAT_4X81581, LSAT_5X57021, LSAT_1X721, LSAT_8X71180, LSAT_5X145241, LSAT_5X144840, LSAT_5X91461, LSAT_7X39460, LSAT_7X39500, LSAT_5X41281, LSAT_9X8540, LSAT_4X74380, LSAT_1X5401, LSAT_8X13321, LSAT_9X42620, LSAT_4X7280, LSAT_8X87220, LSAT_8X92921, LSAT_7X69261, LSAT_5X41401, LSAT_8X77820, LSAT_7X19381, LSAT_3X73520
Mixed, incl. F-actin capping protein complex, and Sequestering of actin monomers: LSAT_5X42480, LSAT_5X168820, LSAT_7X89340, LSAT_4X81581, LSAT_5X57021, LSAT_1X721, LSAT_8X71180, LSAT_5X145241, LSAT_5X144840, LSAT_5X91461, LSAT_7X39500, LSAT_5X41281, LSAT_1X5401, LSAT_8X13321, LSAT_9X42620, LSAT_4X7280, LSAT_8X92921, LSAT_7X69261, LSAT_5X41401, LSAT_8X77820, LSAT_7X19381, LSAT_3X73520
Mixed, incl. F-actin capping protein complex, and Actin filament depolymerization: LSAT_5X42480, LSAT_5X168820, LSAT_7X89340, LSAT_4X81581, LSAT_5X57021, LSAT_1X721, LSAT_8X71180, LSAT_5X145241, LSAT_5X91461, LSAT_1X5401, LSAT_8X13321, LSAT_9X42620, LSAT_4X7280, LSAT_7X69261, LSAT_7X19381, LSAT_3X73520
F-actin capping protein complex, and Positive regulation of protein depolymerization: LSAT_5X57021, LSAT_1X721, LSAT_8X71180, LSAT_5X91461, LSAT_1X5401, LSAT_8X13321, LSAT_9X42620, LSAT_4X7280, LSAT_7X69261, LSAT_3X73520
Actin capping, and Positive regulation of protein depolymerization: LSAT_8X71180, LSAT_5X91461, LSAT_8X13321, LSAT_7X69261, LSAT_3X73520
Mixed, incl. Adenylate cyclase-associated CAP, C-terminal superfamily, and Sequestering of actin monomers: LSAT_5X42480, LSAT_5X168820, LSAT_7X89340, LSAT_5X145241, LSAT_7X19381
Mixed, incl. TRASH domain, and GTP-binding protein, orthogonal bundle domain superfamily: LSAT_1X52340, LSAT_9X120581, LSAT_4X35140, LSAT_9X97121, LSAT_5X108061
RHO GTPases Activate WASPs and WAVEs, and SH3 domain binding: LSAT_9X88501, LSAT_4X156341, LSAT_7X2540, LSAT_8X107580, LSAT_4X2801, LSAT_5X540, LSAT_3X96441, LSAT_4X46700, LSAT_1X75260, LSAT_7X115441, LSAT_3X32820, LSAT_6X73941, LSAT_6X65520, LSAT_7X44340, LSAT_8X105080, LSAT_2X8120, LSAT_1X72060, LSAT_0X4700, LSAT_4X26421, LSAT_8X2941, LSAT_2X63641, LSAT_8X61340, LSAT_2X3700, LSAT_3X138481, LSAT_1X77620, LSAT_9X20280, LSAT_9X37041, LSAT_2X94360, LSAT_6X63081, LSAT_4X52360, LSAT_8X155161
Arp2/3 complex-mediated actin nucleation, and VQ motif-containing protein 5/9/14: LSAT_8X107580, LSAT_4X2801, LSAT_4X46700, LSAT_1X75260, LSAT_6X65520, LSAT_7X44340, LSAT_2X8120, LSAT_1X72060, LSAT_8X61340, LSAT_2X3700, LSAT_1X77620, LSAT_9X20280, LSAT_9X37041, LSAT_2X94360, LSAT_4X52360, LSAT_8X155161
Arp2/3 complex-mediated actin nucleation: LSAT_8X107580, LSAT_4X46700, LSAT_1X75260, LSAT_7X44340, LSAT_1X72060, LSAT_8X61340, LSAT_1X77620, LSAT_9X20280, LSAT_2X94360, LSAT_4X52360, LSAT_8X155161
Arp2/3 complex-mediated actin nucleation: LSAT_8X107580, LSAT_4X46700, LSAT_7X44340, LSAT_2X94360, LSAT_4X52360, LSAT_8X155161
SCAR complex, and SH3 domain binding: LSAT_4X156341, LSAT_3X96441, LSAT_3X32820, LSAT_6X73941, LSAT_8X105080, LSAT_0X4700, LSAT_8X2941, LSAT_3X138481
Small GTPase mediated signal transduction, and Formin-like family, plant: LSAT_9X86660, LSAT_8X92261, LSAT_9X91001, LSAT_7X21141, LSAT_5X176380, LSAT_4X14541, LSAT_3X49401, LSAT_3X49441, LSAT_4X40181, LSAT_7X42020, LSAT_9X28281, LSAT_8X43780, LSAT_9X41241, LSAT_7X90281, LSAT_7X90221, LSAT_3X72061, LSAT_8X124201, LSAT_8X28541, LSAT_3X54740, LSAT_8X137740, LSAT_1X3021, LSAT_6X104261, LSAT_9X24221, LSAT_9X105441, LSAT_7X95621, LSAT_2X75721, LSAT_3X43360, LSAT_1X119780, LSAT_7X96981, LSAT_1X76521, LSAT_7X108081, LSAT_4X145621, LSAT_8X163020, LSAT_4X72861, LSAT_7X113480
Small GTPase mediated signal transduction, and Formin-like family, plant: LSAT_9X86660, LSAT_8X92261, LSAT_9X91001, LSAT_7X21141, LSAT_4X14541, LSAT_3X49401, LSAT_4X40181, LSAT_7X42020, LSAT_8X43780, LSAT_9X41241, LSAT_7X90281, LSAT_7X90221, LSAT_3X72061, LSAT_8X124201, LSAT_8X28541, LSAT_3X54740, LSAT_8X137740, LSAT_1X3021, LSAT_9X24221, LSAT_9X105441, LSAT_7X95621, LSAT_2X75721, LSAT_3X43360, LSAT_1X119780, LSAT_7X96981, LSAT_1X76521, LSAT_7X108081, LSAT_4X145621, LSAT_4X72861, LSAT_7X113480
Small GTPase mediated signal transduction, and Knottin, scorpion toxin-like: LSAT_9X86660, LSAT_8X92261, LSAT_9X91001, LSAT_7X21141, LSAT_4X14541, LSAT_4X40181, LSAT_7X42020, LSAT_9X41241, LSAT_7X90281, LSAT_7X90221, LSAT_3X72061, LSAT_8X124201, LSAT_8X28541, LSAT_3X54740, LSAT_8X137740, LSAT_1X3021, LSAT_9X105441, LSAT_7X95621, LSAT_2X75721, LSAT_1X119780, LSAT_7X96981, LSAT_4X145621, LSAT_4X72861, LSAT_7X113480
Rho protein signal transduction, and Rho (Ras homology) subfamily of Ras-like small GTPases: LSAT_8X92261, LSAT_9X91001, LSAT_4X40181, LSAT_7X42020, LSAT_9X41241, LSAT_8X124201, LSAT_8X28541, LSAT_8X137740, LSAT_9X105441, LSAT_7X95621, LSAT_1X119780, LSAT_4X145621, LSAT_4X72861, LSAT_7X113480
Mixed, incl. Small GTPase Rho, and Knottin, scorpion toxin-like: LSAT_9X86660, LSAT_7X21141, LSAT_4X14541, LSAT_7X90281, LSAT_7X90221, LSAT_3X72061, LSAT_3X54740, LSAT_1X3021, LSAT_2X75721
Mixed, incl. rRNA 2-O-methylation, and Domain of unknown function DUF4217: LSAT_9X60860, LSAT_4X57121, LSAT_3X77541, LSAT_7X22380, LSAT_1X65300, LSAT_1X11801, LSAT_5X119261
Cytochrome b245, heavy chain, and EF-hand, calcium binding motif: LSAT_6X60341, LSAT_5X153541, LSAT_8X76500, LSAT_6X21400, LSAT_1X73080
Mixed, incl. Calcium-binding protein KIC/PBP1/KRP1, and SAC3/GANP/THP3, conserved domain: LSAT_9X95381, LSAT_9X66761, LSAT_4X74920, LSAT_5X183381, LSAT_3X119200, LSAT_3X118661, LSAT_5X149520, LSAT_5X162241, LSAT_6X69301, LSAT_9X46360, LSAT_1X53381, LSAT_1X27380, LSAT_1X26640, LSAT_8X66961, LSAT_5X182500, LSAT_7X107421, LSAT_7X107461, LSAT_5X84581, LSAT_7X37341
Calcium-binding protein KIC/PBP1/KRP1, and Phosphate permease: LSAT_3X119200, LSAT_3X118661, LSAT_5X162241, LSAT_1X53381, LSAT_8X66961, LSAT_7X107421
Transcription export complex 2, and Calcium-binding protein KIC/PBP1/KRP1: LSAT_9X95381, LSAT_6X69301, LSAT_1X27380, LSAT_7X107461, LSAT_7X37341
Mixed, incl. Cortical actin cytoskeleton, and SAD/SRA domain: LSAT_5X72480, LSAT_4X108980, LSAT_8X62021, LSAT_8X61981, LSAT_4X75120, LSAT_7X14601, LSAT_3X121480, LSAT_8X45360, LSAT_0X13600, LSAT_5X21400, LSAT_3X122260, LSAT_4X24960, LSAT_6X11320, LSAT_3X54680, LSAT_5X132781, LSAT_8X13980, LSAT_8X13880, LSAT_8X13940, LSAT_5X14721, LSAT_0X39500, LSAT_5X86041
Mixed, incl. SAD/SRA domain, and Negative regulation of DNA methylation: LSAT_4X108980, LSAT_8X62021, LSAT_8X61981, LSAT_8X45360, LSAT_0X13600, LSAT_5X21400, LSAT_4X24960, LSAT_6X11320, LSAT_3X54680, LSAT_5X132781, LSAT_8X13980, LSAT_8X13880, LSAT_8X13940, LSAT_5X14721
Cortical actin cytoskeleton, and Protein egg apparatus-1: LSAT_8X62021, LSAT_8X61981, LSAT_0X13600, LSAT_5X21400, LSAT_4X24960, LSAT_3X54680
SAD/SRA domain, and Negative regulation of DNA methylation: LSAT_6X11320, LSAT_5X132781, LSAT_8X13980, LSAT_8X13880, LSAT_8X13940
Enoyl-CoA hydratase/isomerase, and Indole-containing compound metabolic process: LSAT_5X72480, LSAT_7X14601, LSAT_3X121480, LSAT_3X122260, LSAT_0X39500
Mixed, incl. KIP1-like protein, and Establishment or maintenance of cytoskeleton polarity: LSAT_3X12700, LSAT_8X92401, LSAT_8X46120, LSAT_8X45701, LSAT_5X66521, LSAT_8X150540, LSAT_9X13680, LSAT_5X130221, LSAT_2X126620, LSAT_2X126580, LSAT_2X126520, LSAT_2X126560
KIP1-like protein, and Establishment or maintenance of cytoskeleton polarity: LSAT_8X92401, LSAT_8X46120, LSAT_8X45701, LSAT_2X126580, LSAT_2X126520, LSAT_2X126560
Mixed, incl. Ribosome biogenesis protein BRX1, and CBF/Mak21 family: LSAT_6X76160, LSAT_2X42041, LSAT_7X91680, LSAT_9X57521, LSAT_4X158421, LSAT_5X136720, LSAT_5X59220
